A KEGG organism pathway
Organism: Phenylobacterium parvum (Prokaryotes > Bacteria > Alphaproteobacteria > Phenylobacterium)
Derived from the reference map by orthology, which does not show that the pathway is active here.
Only part of this genome's gene assignments is listed here.

Reactions
- D-Ornithine <=> 5-Amino-2-oxopentanoic acid. D-Ornithine + 2-Oxo acid <=> 5-Amino-2-oxopentanoic acid + D-Amino acid (R02459, EC 2.6.1.21). Catalysed by D-alanine transaminase: HYN04_06725.
- D-Arginine <=> 5-Guanidino-2-oxopentanoate. D-Arginine + 2-Oxo acid <=> 5-Guanidino-2-oxopentanoate + D-Amino acid (R02924, EC 2.6.1.21). Catalysed by D-alanine transaminase: HYN04_06725.
- L-Alanine <=> D-Alanine (R00401, EC 5.1.1.1). Catalysed by alanine racemase: alr (HYN04_05960).
- D-Alanine <=> Pyruvate. D-Alanine + 2-Oxoglutarate <=> Pyruvate + D-Glutamate (R01148, EC 2.6.1.21). Catalysed by D-alanine transaminase: HYN04_06725.
- D-Alanine <=> Pyruvate. D-Amino acid + Pyruvate <=> 2-Oxo acid + D-Alanine (R01344, EC 2.6.1.21). Catalysed by D-alanine transaminase: HYN04_06725.
- L-Aspartate <=> D-Aspartate (R00491, EC 5.1.1.13). Catalysed by aspartate racemase: HYN04_01545.
- D-Glutamine => D-Glutamate. D-Glutamine + H2O <=> D-Glutamate + Ammonia (R01579, EC 3.5.1.2). Catalysed by phosphoribosylformylglycinamidine synthase subunit PurQ / glutaminase: HYN04_04760.
- L-Glutamate <=> D-Glutamate (R00260, EC 5.1.1.3). Catalysed by glutamate racemase: HYN04_00295.
- D-Phenylalanine <=> Phenylpyruvate. D-Phenylalanine + 2-Oxoglutarate <=> Phenylpyruvate + D-Glutamate (R01582, EC 2.6.1.21). Catalysed by D-alanine transaminase: HYN04_06725.
- meso-2,6-Diaminoheptanedioate => L-Lysine. meso-2,6-Diaminoheptanedioate <=> L-Lysine + CO2 (R00451, EC 4.1.1.20). Catalysed by diaminopimelate decarboxylase: lysA (HYN04_02165).
- D-Lysine => 6-Amino-2-oxohexanoate. D-Lysine + 2-Oxo acid <=> 6-Amino-2-oxohexanoate + D-Amino acid (R02851, EC 2.6.1.21). Catalysed by D-alanine transaminase: HYN04_06725.

Name of this pathway: D-Amino acid metabolism - Phenylobacterium parvum
KEGG pathway phb00470
Class: Metabolism > Metabolism of other amino acids
